A KEGG organism pathway
Organism: Sturnira hondurensis (Eukaryotes > Animals > Mammals > Chiroptera)
The steps and any description are KEGG's general ones. This genome's genes are matched to them by orthology.

Reactions
* 5'-Deoxy-5-fluorocytidine => Doxifluridine (JP19/INN). 5'-Deoxy-5-fluorocytidine + H2O <=> 5'-Deoxy-5-fluorouridine + Ammonia (R08221, EC 3.5.4.5). Catalysed by cytidine deaminase: CDA (118977759).
* Fluorouracil (JP19/USP/INN) => 5,6-Dihydro-5-fluorouracil. 5-FU + NADPH + H+ <=> 5,6-Dihydro-5-fluorouracil + NADP+ (R08226, EC 1.3.1.2). Catalysed by dihydropyrimidine dehydrogenase (NADP+): DPYD (118990649).
* 5,6-Dihydro-5-fluorouracil => alpha-Fluoro-beta-ureidopropionic acid. 5,6-Dihydro-5-fluorouracil + H2O <=> alpha-Fluoro-beta-ureidopropionic acid (R08227, EC 3.5.2.2). Catalysed by dihydropyrimidinase: DPYS (118988590).
* alpha-Fluoro-beta-ureidopropionic acid => alpha-Fluoro-beta-alanine. alpha-Fluoro-beta-ureidopropionic acid + H2O <=> alpha-Fluoro-beta-alanine + CO2 + Ammonia (R08228, EC 3.5.1.6). Catalysed by beta-ureidopropionase: UPB1 (119001884).
* Fluorouracil (JP19/USP/INN) <=> 5-Fluorouridine. 5-FU + alpha-D-Ribose 1-phosphate <=> 5-Fluorouridine + Orthophosphate (R08229, EC 2.4.2.3). Catalysed by uridine phosphorylase: UPP1 (118983492), UPP2 (118985176).
* 5-Fluorouridine => 5-Fluorouridine monophosphate. 5-Fluorouridine + ATP <=> 5-Fluorouridine monophosphate + ADP (R08232, EC 2.7.1.48). Catalysed by uridine kinase: UCK2 (118979031), UCK1 (118980359), UCKL1 (118996613).
* 5-Fluorouridine monophosphate => 5-Fluorouridine diphosphate. ATP + 5-Fluorouridine monophosphate <=> ADP + 5-Fluorouridine diphosphate (R11891, EC 2.7.4.14). Catalysed by UMP-CMP kinase: CMPK1 (118985024).
* 5-Fluorouridine diphosphate => 5-Fluorodeoxyuridine diphosphate. 5-Fluorodeoxyuridine diphosphate + Thioredoxin disulfide + H2O <=> 5-Fluorouridine diphosphate + Thioredoxin (R11893, EC 1.17.4.1). Catalysed by ribonucleoside-diphosphate reductase subunit M1: RRM1 (119002624); ribonucleoside-diphosphate reductase subunit M2: RRM2B (118988571), RRM2 (118988756), 119000916.
* 5-Fluorodeoxyuridine diphosphate => 5-Fluorodeoxyuridine triphosphate. ATP + 5-Fluorodeoxyuridine diphosphate <=> ADP + 5-Fluorodeoxyuridine triphosphate (R11895, EC 2.7.4.6). Catalysed by nucleoside-diphosphate kinase: NME3 (118978777), NME4 (118978866), NME7 (118979055), NME6 (118989522), 118994249, NME1 (118994250).
* 5-Fluorodeoxyuridine triphosphate => 5-Fluorodeoxyuridine monophosphate. 5-Fluorodeoxyuridine triphosphate + H2O <=> 5-Fluorodeoxyuridine monophosphate + Diphosphate (R11896, EC 3.6.1.23). Catalysed by dUTP diphosphatase: 118992467, DUT (118992596).
* 5-Fluorodeoxyuridine monophosphate => 5-Fluorodeoxyuridine diphosphate. ATP + 5-Fluorodeoxyuridine monophosphate <=> ADP + 5-Fluorodeoxyuridine diphosphate (R11892, EC 2.7.4.14). Catalysed by UMP-CMP kinase: CMPK1.
* 5-Fluorouridine diphosphate => 5-Fluorouridine triphosphate. ATP + 5-Fluorouridine diphosphate <=> ADP + 5-Fluorouridine triphosphate (R11894, EC 2.7.4.6). Catalysed by nucleoside-diphosphate kinase: NME3, NME4, NME7, NME6, 118994249, NME1.
* Floxuridine (USP/INN) => 5-Fluorodeoxyuridine monophosphate. 5-Fluorodeoxyuridine + ATP <=> 5-Fluorodeoxyuridine monophosphate + ADP (R08233, EC 2.7.1.21). Catalysed by thymidine kinase: TK2 (118983904), TK1 (118999721).
* Fluorouracil (JP19/USP/INN) => 5-Fluorouridine monophosphate. 5-FU + 5-Phospho-alpha-D-ribose 1-diphosphate <=> 5-Fluorouridine monophosphate + Diphosphate (R08231, EC 2.4.2.10). Catalysed by uridine monophosphate synthetase: UMPS (118978301).
* Mercaptopurine (INN) => 6-Thiourate. 6-Mercaptopurine + 2 H2O + 2 Oxygen <=> 6-Thiourate + 2 Hydrogen peroxide (R08235, EC 1.17.3.2). Catalysed by xanthine dehydrogenase/oxidase: XDH (119001296).
* Mercaptopurine (INN) => 6-Methylmercaptopurine. 6-Mercaptopurine + S-Adenosyl-L-methionine <=> 6-Methylmercaptopurine + S-Adenosyl-L-homocysteine (R08236, EC 2.1.1.67). Catalysed by thiopurine S-methyltransferase: TPMT (118981269).
* 6-Methylmercaptopurine => 6-Methylthiopurine 5'-monophosphate ribonucleotide. 6-Methylmercaptopurine + 5-Phospho-alpha-D-ribose 1-diphosphate <=> 6-Methylthiopurine 5'-monophosphate ribonucleotide + Diphosphate (R08238, EC 2.4.2.8). Catalysed by hypoxanthine phosphoribosyltransferase: HPRT1 (118986995).
* Mercaptopurine (INN) => 6-Thioinosine-5'-monophosphate. 6-Mercaptopurine + 5-Phospho-alpha-D-ribose 1-diphosphate <=> 6-Thioinosine-5'-monophosphate + Diphosphate (R08237, EC 2.4.2.8). Catalysed by hypoxanthine phosphoribosyltransferase: HPRT1.
* 6-Thioinosine-5'-monophosphate => 6-Methylthiopurine 5'-monophosphate ribonucleotide. 6-Thioinosine-5'-monophosphate + S-Adenosyl-L-methionine <=> 6-Methylthiopurine 5'-monophosphate ribonucleotide + S-Adenosyl-L-homocysteine (R08239, EC 2.1.1.67). Catalysed by thiopurine S-methyltransferase: TPMT.
* 6-Thioinosine-5'-monophosphate => 6-Thioxanthine 5'-monophosphate. 6-Thioinosine-5'-monophosphate + NAD+ + H2O <=> 6-Thioxanthine 5'-monophosphate + NADH + H+ (R08240, EC 1.1.1.205). Catalysed by IMP dehydrogenase: IMPDH1 (118989177), IMPDH2 (118989494).
* 6-Thioxanthine 5'-monophosphate => 6-Thioguanosine monophosphate. 6-Thioxanthine 5'-monophosphate + ATP + L-Glutamine + H2O <=> 6-Thioguanosine monophosphate + AMP + Diphosphate + L-Glutamate (R08244, EC 6.3.5.2). Catalysed by GMP synthase (glutamine-hydrolysing): GMPS (118987479).
* 6-Thioguanosine monophosphate => 6-Methylthioguanosine monophosphate. 6-Thioguanosine monophosphate + S-Adenosyl-L-methionine <=> 6-Methylthioguanosine monophosphate + S-Adenosyl-L-homocysteine (R08246, EC 2.1.1.67). Catalysed by thiopurine S-methyltransferase: TPMT.
* 6-Mercaptopurine ribonucleoside triphosphate => 6-Thioinosine-5'-monophosphate. 6-Mercaptopurine ribonucleoside triphosphate + H2O <=> 6-Thioinosine-5'-monophosphate + Diphosphate (R08243, EC 3.6.1.66). Catalysed by XTP/dITP diphosphohydrolase: ITPA (118990919).
* Tioguanine (INN) => 6-Thioguanosine monophosphate. Thioguanine + 5-Phospho-alpha-D-ribose 1-diphosphate <=> 6-Thioguanosine monophosphate + Diphosphate (R08245, EC 2.4.2.8). Catalysed by hypoxanthine phosphoribosyltransferase: HPRT1.
* Isoniazid (JP19/USP/INN) => N-Acetylisoniazid. Acetyl-CoA + Isoniazid <=> CoA + N-Acetylisoniazid (R08248, EC 2.3.1.5). Catalysed by arylamine N-acetyltransferase: 118984275.
* Acetylhydrazine => N,N'-Diacetylhydrazine. Acetyl-CoA + Acetylhydrazine <=> CoA + N,N'-Diacetylhydrazine (R08250, EC 2.3.1.5). Catalysed by arylamine N-acetyltransferase: 118984275.
* Hydrazine => Acetylhydrazine. Acetyl-CoA + Hydrazine <=> CoA + Acetylhydrazine (R11902, EC 2.3.1.5). Catalysed by arylamine N-acetyltransferase: 118984275.
* Hepatotoxins => R-S-Glutathione. Hepatotoxins + Glutathione <=> R-S-Glutathione (R11905, EC 2.5.1.18). Catalysed by glutathione S-transferase: 118976096, MGST1 (118978364), MGST3 (118979267), GSTM3 (118981945), 118992851, 118992855, 118992865, MGST2 (118995270), GSTO2 (118999438), GSTO1 (118999439), 118999851, 119001783, 119001784, 119001785, 119001872; glutathione S-transferase P: GSTP1 (118991827).
* SN-38 => SN38 glucuronide. SN-38 + UDP-glucuronate <=> SN38 glucuronide + UDP (R08259, EC 2.4.1.17). Catalysed by glucuronosyltransferase: 118978260, UGT2A1 (118978261), 118978262, 118978916, 118984145, 118984162, 119001013, 119003045.
* SN38 glucuronide => SN-38. SN38 glucuronide + H2O <=> SN-38 + D-Glucuronate (R08260, EC 3.2.1.31). Catalysed by beta-glucuronidase: GUSB (118976265).
* Isoniazid (JP19/USP/INN) => Isonicotinoyl radical. Isoniazid + Hydrogen peroxide <=> Isonicotinoyl radical + Diimine + 2 H2O (R11906, EC 1.11.2.2). Catalysed by myeloperoxidase: MPO (119003703).

This pathway is Drug metabolism - other enzymes - Sturnira hondurensis.
KEGG pathway shon00983
Class: Metabolism > Xenobiotics biodegradation and metabolism
